Tetrahydrofolate interconversion in Aphanothece sacrum FPU1

Class: One-carbon metabolism. Proteins placed by automatic annotation (unreviewed entries).

Member: glycine hydroxymethyltransferase (EC 2.1.2.1). Genes: glyA (AsFPU1_2450, A0A401IIW1)
  (6R)-5,10-methylene-5,6,7,8-tetrahydrofolate + glycine + H2O = (6S)-5,6,7,8-tetrahydrofolate + L-serine [RHEA:15481]
Member: methylenetetrahydrofolate reductase (NADH) (EC 1.5.1.54); methylenetetrahydrofolate reductase [NAD(P)H] (EC 1.5.1.20). Genes: AsFPU1_3983 (A0A401IMS9)
  (6S)-5-methyl-5,6,7,8-tetrahydrofolate + NAD(+) = (6R)-5,10-methylene-5,6,7,8-tetrahydrofolate + NADH + H(+) [RHEA:19821]
Member: methylenetetrahydrofolate dehydrogenase (NADP(+)) (EC 1.5.1.5); methenyltetrahydrofolate cyclohydrolase (EC 3.5.4.9). Genes: folD (AsFPU1_3076, A0A401IK38)
  (6R)-5,10-methylene-5,6,7,8-tetrahydrofolate + NADP(+) = (6R)-5,10-methenyltetrahydrofolate + NADPH [RHEA:22812]
  (6R)-5,10-methenyltetrahydrofolate + H2O = (6R)-10-formyltetrahydrofolate + H(+) [RHEA:23700]
